Organism: Tepidamorphus gemmatus. Proteins placed by automatic annotation (unreviewed entries).

Sub-pathway: L-glutamate from L-proline
Step 2 of 2: L-glutamate gamma-semialdehyde dehydrogenase (EC 1.2.1.88); proline dehydrogenase (EC 1.5.5.2). Genes: EDC22_10149 (A0A4V2UZY5)
  L-glutamate 5-semialdehyde + NAD(+) + H2O = L-glutamate + NADH + 2 H(+) [RHEA:30235]
  L-proline + a quinone = (S)-1-pyrroline-5-carboxylate + a quinol + H(+) [RHEA:23784]

Pathway: L-proline degradation into L-glutamate (amino-acid degradation) in Tepidamorphus gemmatus.
